# RNA processing > pre-mRNA splicing > spliceosome assembly and disassembly > RNA helicase activities

Organism: Phyllostachys edulis
Source: MapMan bin assignment (PLAZA 5.0)

RNA processing > pre-mRNA splicing > spliceosome assembly and disassembly > RNA helicase activities > RNA helicase (Sub2) (4):
PH02Gene16194 PH02Gene30221 PH02Gene33476 PH02Gene45808

RNA processing > pre-mRNA splicing > spliceosome assembly and disassembly > RNA helicase activities > RNA helicase (Prp5) (2):
- PH02Gene02577
- PH02Gene46792

RNA processing > pre-mRNA splicing > spliceosome assembly and disassembly > RNA helicase activities > RNA helicase (Prp28) (2):
PH02Gene09938, PH02Gene13918

RNA processing > pre-mRNA splicing > spliceosome assembly and disassembly > RNA helicase activities > RNA helicase (Brr2) (3):
- PH02Gene19814
- PH02Gene05685
- PH02Gene25038

RNA processing > pre-mRNA splicing > spliceosome assembly and disassembly > RNA helicase activities > RNA helicase (Prp2) (2):
- PH02Gene11561
- PH02Gene38783

RNA processing > pre-mRNA splicing > spliceosome assembly and disassembly > RNA helicase activities > RNA helicase (Prp16) (1):
PH02Gene12772

RNA processing > pre-mRNA splicing > spliceosome assembly and disassembly > RNA helicase activities > RNA helicase (Prp22) (2):
PH02Gene02667, PH02Gene09602

Identifier: 16.2.7.1
Parent bin: RNA processing > pre-mRNA splicing > spliceosome assembly and disassembly
Child terms with annotated genes: RNA processing > pre-mRNA splicing > spliceosome assembly and disassembly > RNA helicase activities > RNA helicase (Sub2) (4); RNA processing > pre-mRNA splicing > spliceosome assembly and disassembly > RNA helicase activities > RNA helicase (Prp5) (2); RNA processing > pre-mRNA splicing > spliceosome assembly and disassembly > RNA helicase activities > RNA helicase (Prp28) (2); RNA processing > pre-mRNA splicing > spliceosome assembly and disassembly > RNA helicase activities > RNA helicase (Brr2) (3); RNA processing > pre-mRNA splicing > spliceosome assembly and disassembly > RNA helicase activities > RNA helicase (Prp2) (2); RNA processing > pre-mRNA splicing > spliceosome assembly and disassembly > RNA helicase activities > RNA helicase (Prp16) (1); RNA processing > pre-mRNA splicing > spliceosome assembly and disassembly > RNA helicase activities > RNA helicase (Prp22) (2)
